L-lysine degradation via saccharopine pathway in Sphingomonas kyeonggiensis

Class: Amino-acid degradation. Proteins placed by automatic annotation (unreviewed entries).

Sub-pathway: glutaryl-CoA from L-lysine
Step 6 of 6: dihydrolipoyllysine-residue succinyltransferase (EC 2.3.1.61). Genes: GGR46_003874 (A0A7W6JVG4), HNP52_000475 (A0A7W7NRB8)
  N(6)-[(R)-dihydrolipoyl]-L-lysyl-[protein] + succinyl-CoA = N(6)-[(R)-S(8)-succinyldihydrolipoyl]-L-lysyl-[protein] + CoA [RHEA:15213]
